Glycosylphosphatidylinositol-anchor biosynthesis in Aphis glycines

Class: Glycolipid biosynthesis. Proteins placed by automatic annotation (unreviewed entries).

Other members. Genes: AGLY_015637 (A0A6G0T016), AGLY_016186 (A0A6G0T0A1), AGLY_015061 (A0A6G0T520), AGLY_009561 (A0A6G0THV8), AGLY_009463 (A0A6G0THX2), AGLY_009565 (A0A6G0TJ34), AGLY_008414 (A0A6G0TKC1), AGLY_006841 (A0A6G0TS39), AGLY_005680 (A0A6G0TUE3), AGLY_004334 (A0A6G0TXR7), AGLY_003618 (A0A6G0U034), AGLY_002933 (A0A6G0U413), AGLY_001562 (A0A6G0U615), AGLY_000037 (A0A6G0U8E7)
